S-adenosyl-L-methionine biosynthesis in Spirosoma terrae

Class: Amino-acid biosynthesis. Proteins placed by automatic annotation (unreviewed entries).

Sub-pathway: S-adenosyl-L-methionine from L-methionine
Step 1 of 1: methionine adenosyltransferase (EC 2.5.1.6). Genes: metK (GK108_21475, A0A6L9LG18)
  L-methionine + ATP + H2O = S-adenosyl-L-methionine + phosphate + diphosphate [RHEA:21080]
